A KEGG organism pathway
Organism: Prodigiosinella aquatilis (Prokaryotes > Bacteria > Enterobacteria > Prodigiosinella)
Derived from the reference map by orthology, which does not show that the pathway is active here.

Genes:
  PCO85_01015: ArsA family ATPase [K01551; EC 7.3.2.7, 7.3.-.-]
  ffs (PCO85_06575): signal recognition particle 4.5S RNA [K01983]
  secA (PCO85_19340): preprotein translocase subunit SecA [K03070; EC 7.4.2.8]
  secB (PCO85_00395): preprotein translocase subunit SecB [K03071]
  secD (PCO85_06370): preprotein translocase subunit SecD [K03072]
  secE (PCO85_01365): preprotein translocase subunit SecE [K03073]
  secF (PCO85_06375): preprotein translocase subunit SecF [K03074]
  secG (PCO85_03360): preprotein translocase subunit SecG [K03075]
  secY (PCO85_20740): preprotein translocase subunit SecY [K03076]
  lepB (PCO85_16720): signal peptidase I [K03100; EC 3.4.21.89]
  lspA (PCO85_19665): signal peptidase II [K03101; EC 3.4.23.36]
  ffh (PCO85_17455): signal recognition particle protein [K03106; EC 3.6.5.4]
  ftsY (PCO85_22185): fused signal recognition particle receptor [K03110]
  tatA (PCO85_01225): sec-independent protein translocase protein TatA [K03116]
  tatB (PCO85_01230): sec-independent protein translocase protein TatB [K03117]
  tatC (PCO85_01235): sec-independent protein translocase protein TatC [K03118]
  yajC (PCO85_06365): preprotein translocase subunit YajC [K03210]
  yidC (PCO85_22540): YidC/Oxa1 family membrane protein insertase [K03217]
  tatA (PCO85_07035): sec-independent protein translocase protein TatE [K03425]
  secM (PCO85_19345): secretion monitor [K13301]

This pathway is Protein export - Prodigiosinella aquatilis.
KEGG pathway prod03060
Class: Genetic Information Processing > Folding, sorting and degradation
